AMP biosynthesis via salvage pathway in Alkalicoccus urumqiensis

Class: Purine metabolism. Proteins placed by automatic annotation (unreviewed entries).

Sub-pathway: AMP from ADP
Step 1 of 1: adenylate kinase (EC 2.7.4.3). Genes: adk (C6I21_13915, A0A2P6ME83)
  AMP + ATP = 2 ADP [RHEA:12973]

Sub-pathway: AMP from adenine
Step 1 of 1: adenine phosphoribosyltransferase (EC 2.4.2.7). Genes: apt (C6I21_11225, A0A2P6MFE6)
  AMP + diphosphate = 5-phospho-alpha-D-ribose 1-diphosphate + adenine [RHEA:16609]
